Pathway: RNA degradation - Streptomyces roseicoloratus
KEGG pathway sroc03018
Organism: Streptomyces roseicoloratus (Prokaryotes > Bacteria > Actinomycetota > Streptomyces)
Derived from the reference map by orthology, which does not show that the pathway is active here.
Class: Genetic Information Processing > Folding, sorting and degradation

Genes:
  RGF97_22945: Rne/Rng family ribonuclease [K08300; EC 3.1.26.12]
  RGF97_07630: polyribonucleotide nucleotidyltransferase [K00962; EC 2.7.7.8]
  RGF97_07225: RecQ family ATP-dependent DNA helicase [K03654; EC 5.6.2.4]
  recQ (RGF97_31035): DNA helicase RecQ [K03654; EC 5.6.2.4]
  rho (RGF97_09470): transcription termination factor Rho [K03628]
  RGF97_07595: ribonuclease J [K12574; EC 3.1.-.-]
  dnaK (RGF97_17405): molecular chaperone DnaK [K04043]
  groL (RGF97_12305): chaperonin GroEL [K04077; EC 5.6.1.7]
  groL (RGF97_14430): chaperonin GroEL [K04077; EC 5.6.1.7]
  RGF97_14930: RNA degradosome polyphosphate kinase [K00937; EC 2.7.4.1]
